Pathway: Glycerolipid metabolism - Sphingorhabdus lacus
KEGG pathway slaa00561
Organism: Sphingorhabdus lacus (Prokaryotes > Bacteria > Alphaproteobacteria > Sphingorhabdus)
The steps and any description are KEGG's general ones. This genome's genes are matched to them by orthology.
Only part of this genome's gene assignments is listed here.
Class: Metabolism > Lipid metabolism

Reactions:
1-Acyl-sn-glycerol 3-phosphate => Phosphatidate. Phosphatidate + CoA <=> 1-Acyl-sn-glycerol 3-phosphate + Acyl-CoA (R02241, EC 2.3.1.51). Catalysed by 1-acyl-sn-glycerol-3-phosphate acyltransferase: EUU25_14275.
1,2-Diacyl-sn-glycerol => Triacylglycerol. Triacylglycerol + CoA <=> 1,2-Diacyl-sn-glycerol + Acyl-CoA (R02251, EC 2.3.1.20). Catalysed by wax synthase / diacylglycerol O-acyltransferase: EUU25_15315.
Glycerol => sn-Glycerol 3-phosphate. ATP + Glycerol <=> ADP + sn-Glycerol 3-phosphate (R00847, EC 2.7.1.30). Catalysed by glycerol kinase: EUU25_01355.
Acyl phosphate + sn-Glycerol 3-phosphate => 1-Acyl-sn-glycerol 3-phosphate. Acyl phosphate + sn-Glycerol 3-phosphate <=> 1-Acyl-sn-glycerol 3-phosphate + Orthophosphate (R12241, EC 2.3.1.275). Catalysed by acyl phosphate:glycerol-3-phosphate acyltransferase: plsY (EUU25_04035).
Digalactosyl-diacylglycerol => 1,2-Diacyl-3-beta-D-galactosyl-sn-glycerol. Digalactosyl-diacylglycerol + H2O <=> 1,2-Diacyl-3-beta-D-galactosyl-sn-glycerol + D-Galactose (R04470, EC 3.2.1.22). Catalysed by alpha-galactosidase: EUU25_01365.
1,2-Diacyl-sn-glycerol => 1,2-Diacyl-3-alpha-D-glucosyl-sn-glycerol. UDP-glucose + 1,2-Diacyl-sn-glycerol <=> UDP + 1,2-Diacyl-3-alpha-D-glucosyl-sn-glycerol (R10850, EC 2.4.1.337). Catalysed by 1,2-diacylglycerol 3-alpha-glucosyltransferase/glucuronosyltransferase: EUU25_01655.
D-Glyceraldehyde <=> D-Glycerate. D-Glyceraldehyde + NAD+ + H2O <=> D-Glycerate + NADH + H+ (R01752, EC 1.2.1.3). Catalysed by aldehyde dehydrogenase (NAD+): EUU25_02295.
Acyl-[acyl-carrier protein] => Acyl phosphate. Acyl-[acyl-carrier protein] + Orthophosphate <=> Acyl phosphate + Acyl-carrier protein (R12240, EC 2.3.1.274). Catalysed by phosphate acyltransferase: plsX (EUU25_14995).
